# Porphyrin metabolism - Rhodococcus pseudokoreensis
KEGG pathway rpsk00860
Organism: Rhodococcus pseudokoreensis (Prokaryotes > Bacteria > Actinomycetota > Rhodococcus)
Projected from a reference pathway through KEGG orthologs, so not all of it need apply to this organism.
Class: Metabolism > Metabolism of cofactors and vitamins

Porphyrins are a group of chemical compounds with the backbone ring structure consisting of four linked pyrrole units. Metal complexes of porphyrins, as well as those of corrinoids with the one-carbon shorter ring structure, play important biological roles. They include iron-containing heme, magnesium-containing chlorophyll, nickel-containing coenzyme F430 and cobalt-containing cobamide (such as vitamin B12 coenzyme) as shown in this map.

[Cobalamin biosynthesis, aerobic, uroporphyrinogen III => precorrin 2 => cobyrinate a,c-diamide (module M00925, complete in this genome)]
Step 1: Uroporphyrinogen III => Precorrin 2. 2 S-Adenosyl-L-methionine + Uroporphyrinogen III <=> 2 S-Adenosyl-L-homocysteine + Precorrin 2 (R03194, EC 2.1.1.107). Catalysed by uroporphyrin-III C-methyltransferase / precorrin-2 dehydrogenase / sirohydrochlorin ferrochelatase: cobA (JWS13_08210); uroporphyrinogen III methyltransferase / synthase: JWS13_35365.
Step 2: Precorrin 2 => Precorrin 3A. S-Adenosyl-L-methionine + Precorrin 2 <=> S-Adenosyl-L-homocysteine + Precorrin 3A + H+ (R03948, EC 2.1.1.130). Catalysed by precorrin-2 C20-methyltransferase / precorrin-3B C17-methyltransferase: JWS13_44315.
Step 3: Precorrin 3A => Precorrin 3B. Precorrin 3A + Oxygen + NADH + H+ <=> Precorrin 3B + NAD+ + H2O (R05217, EC 1.14.13.83). Catalysed by precorrin-3B synthase: cobG (JWS13_44325).
Step 4: Precorrin 3B => Precorrin 4. S-Adenosyl-L-methionine + Precorrin 3B <=> S-Adenosyl-L-homocysteine + Precorrin 4 (R05180, EC 2.1.1.131). Catalysed by precorrin-2 C20-methyltransferase / precorrin-3B C17-methyltransferase: JWS13_44315.
Step 5: Precorrin 4 => Precorrin 5. S-Adenosyl-L-methionine + Precorrin 4 <=> S-Adenosyl-L-homocysteine + Precorrin 5 (R05181, EC 2.1.1.133). Catalysed by precorrin-4/cobalt-precorrin-4 C11-methyltransferase: cobM (JWS13_42080).
Step 6: Precorrin 5 => Precorrin 6X. Precorrin 6X + Acetate + S-Adenosyl-L-homocysteine <=> Precorrin 5 + S-Adenosyl-L-methionine + H2O (R05219, EC 2.1.1.152). Catalysed by precorrin-6A synthase: JWS13_34140.
Step 7: Precorrin 6X => Precorrin 6Y. Precorrin 6Y + NADP+ <=> Precorrin 6X + NADPH + H+ (R05150, EC 1.3.1.54). Catalysed by precorrin-6A/cobalt-precorrin-6A reductase: JWS13_42085.
Step 8: Precorrin 6Y => Precorrin 8X. 2 S-Adenosyl-L-methionine + Precorrin 6Y <=> 2 S-Adenosyl-L-homocysteine + Precorrin 8X + CO2 (R05149, EC 2.1.1.132). Catalysed by precorrin-6B C5,15-methyltransferase / cobalt-precorrin-6B C5,C15-methyltransferase: cbiE (JWS13_42075).
Step 9: Precorrin 8X <=> Hydrogenobyrinate (R05177, EC 5.4.99.61). Catalysed by precorrin-8X/cobalt-precorrin-8 methylmutase: JWS13_44320.
Step 10: Hydrogenobyrinate => Hydrogenobyrinate a,c diamide. Hydrogenobyrinate + 2 L-Glutamine + 2 ATP + 2 H2O <=> Hydrogenobyrinate a,c diamide + 2 Orthophosphate + 2 L-Glutamate + 2 ADP (R05224, EC 6.3.5.9). Catalysed by cobyrinic acid a,c-diamide synthase: JWS13_08220.
Step 11: Hydrogenobyrinate a,c diamide => Cob(II)yrinate a,c diamide. Hydrogenobyrinate a,c diamide + Cobalt ion + ATP + H2O <=> Cob(II)yrinate a,c diamide + Orthophosphate + ADP + H+ (R05227, EC 6.6.1.2). Catalysed by cobaltochelatase CobN: cobN (JWS13_44330); cobaltochelatase CobS: JWS13_25820; cobaltochelatase CobT: JWS13_25815.

[Cobalamin biosynthesis, cobyrinate a,c-diamide => cobalamin (module M00122, complete in this genome)]
Step 1: Cob(II)yrinate a,c diamide => Adenosyl cobyrinate a,c diamide. 2 ATP + 2 Cob(II)yrinate a,c diamide + [Reduced NADPH---hemoprotein reductase] <=> 2 Triphosphate + 2 Adenosyl cobyrinate a,c diamide + [Oxidized NADPH---hemoprotein reductase] (R12184, EC 2.5.1.17). Catalysed by cob(I)alamin adenosyltransferase: JWS13_38605; cob(I)alamin adenosyltransferase: cobO (JWS13_08225).
Step 2: Adenosyl cobyrinate a,c diamide => Adenosyl cobyrinate hexaamide. Adenosyl cobyrinate a,c diamide + 4 L-Glutamine + 4 ATP + 4 H2O <=> Adenosyl cobyrinate hexaamide + 4 L-Glutamate + 4 Orthophosphate + 4 ADP (R05225, EC 6.3.5.10). Catalysed by adenosylcobyric acid synthase: JWS13_08280.
Step 3: Adenosyl cobyrinate hexaamide => Adenosyl cobinamide. ATP + Adenosyl cobyrinate hexaamide + (R)-1-Aminopropan-2-ol <=> ADP + Orthophosphate + Adenosyl cobinamide (R07302, EC 6.3.1.10). Catalysed by adenosylcobinamide-phosphate synthase: JWS13_40270.
Step 4: Adenosyl cobinamide => Adenosyl cobinamide phosphate. Adenosyl cobinamide + ATP <=> Adenosyl cobinamide phosphate + ADP (R05221, EC 2.7.1.156). Catalysed by adenosylcobinamide kinase / adenosylcobinamide-phosphate guanylyltransferase: cobU (JWS13_40490). Alternatively: Adenosyl cobinamide + GTP <=> Adenosyl cobinamide phosphate + GDP (R06558, EC 2.7.1.156). Catalysed by adenosylcobinamide kinase / adenosylcobinamide-phosphate guanylyltransferase: cobU.
  Alternative to steps 3-4: Adenosyl cobyrinate hexaamide => Adenosyl cobinamide phosphate. Adenosyl cobyrinate hexaamide + D-1-Aminopropan-2-ol O-phosphate + ATP <=> Adenosyl cobinamide phosphate + ADP + Orthophosphate (R06529, EC 6.3.1.10). Catalysed by adenosylcobinamide-phosphate synthase: JWS13_40270.
Step 5: Adenosyl cobinamide phosphate => Adenosine-GDP-cobinamide. Adenosyl cobinamide phosphate + GTP <=> Adenosine-GDP-cobinamide + Diphosphate (R05222, EC 2.7.7.62). Catalysed by adenosylcobinamide kinase / adenosylcobinamide-phosphate guanylyltransferase: cobU.
Step 6: New starting compound: Dimethylbenzimidazole => N1-(5-Phospho-alpha-D-ribosyl)-5,6-dimethylbenzimidazole. Nicotinate D-ribonucleotide + Dimethylbenzimidazole <=> Nicotinate + N1-(5-Phospho-alpha-D-ribosyl)-5,6-dimethylbenzimidazole + H+ (R04148, EC 2.4.2.21). Catalysed by nicotinate-nucleotide--dimethylbenzimidazole phosphoribosyltransferase: cobT (JWS13_40485).
Step 7: N1-(5-Phospho-alpha-D-ribosyl)-5,6-dimethylbenzimidazole => alpha-Ribazole. N1-(5-Phospho-alpha-D-ribosyl)-5,6-dimethylbenzimidazole + H2O <=> alpha-Ribazole + Orthophosphate (R04594, EC 3.1.3.73). Catalysed by ribonuclease H / adenosylcobalamin/alpha-ribazole phosphatase: JWS13_40305.
Step 8: Adenosine-GDP-cobinamide + alpha-Ribazole => Cobamide coenzyme. Cobamide coenzyme + GMP <=> Adenosine-GDP-cobinamide + alpha-Ribazole (R05223, EC 2.7.8.26). Catalysed by adenosylcobinamide-GDP ribazoletransferase: JWS13_40480.

[Heme biosynthesis, bacteria, glutamyl-tRNA => coproporphyrin III => heme (module M00926, complete in this genome)]
Step 1: L-Glutamyl-tRNA(Glu) => (S)-4-Amino-5-oxopentanoate. L-Glutamyl-tRNA(Glu) + NADPH + H+ <=> (S)-4-Amino-5-oxopentanoate + tRNA(Glu) + NADP+ (R04109, EC 1.2.1.70). Catalysed by glutamyl-tRNA reductase: JWS13_35355.
Step 2: (S)-4-Amino-5-oxopentanoate => 5-Aminolevulinate. 5-Aminolevulinate <=> (S)-4-Amino-5-oxopentanoate (R02272, EC 5.4.3.8). Catalysed by glutamate-1-semialdehyde 2,1-aminomutase: hemL (JWS13_35425).
Step 3: 5-Aminolevulinate => Porphobilinogen. 2 5-Aminolevulinate <=> Porphobilinogen + 2 H2O (R00036, EC 4.2.1.24). Catalysed by porphobilinogen synthase: hemB (JWS13_35370).
Step 4: Porphobilinogen => Hydroxymethylbilane. 4 Porphobilinogen + H2O <=> Hydroxymethylbilane + 4 Ammonia (R00084, EC 2.5.1.61). Catalysed by hydroxymethylbilane synthase: hemC (JWS13_35360).
Step 5: Hydroxymethylbilane => Uroporphyrinogen III. Hydroxymethylbilane <=> Uroporphyrinogen III + H2O (R03165, EC 4.2.1.75). Catalysed by uroporphyrinogen-III synthase: JWS13_09315, JWS13_11485; uroporphyrinogen III methyltransferase / synthase: JWS13_35365.
Step 6: Uroporphyrinogen III => Coproporphyrinogen III. Uroporphyrinogen III <=> Coproporphyrinogen III + 4 CO2 (R03197, EC 4.1.1.37). Catalysed by uroporphyrinogen decarboxylase: hemE (JWS13_07235).
Step 7: Coproporphyrinogen III => Coproporphyrin III. Coproporphyrinogen III + 3 Oxygen <=> Coproporphyrin III + 3 Hydrogen peroxide (R04178, EC 1.3.3.15). Catalysed by protoporphyrinogen/coproporphyrinogen III oxidase: JWS13_07230.
Step 8: Coproporphyrin III => Fe-coproporphyrin III. Fe-coproporphyrin III + 2 H+ <=> Coproporphyrin III + Fe2+ (R11329, EC 4.99.1.9). Catalysed by protoporphyrin/coproporphyrin ferrochelatase: JWS13_06435.
Step 9: Fe-coproporphyrin III => Heme. Fe-coproporphyrin III + 2 Hydrogen peroxide <=> Heme + 2 CO2 + 4 H2O (R11522, EC 1.3.98.5). Catalysed by hydrogen peroxide-dependent heme synthase: JWS13_07225.

[Siroheme biosynthesis, glutamyl-tRNA => siroheme (module M00846, complete in this genome)]
Step 1: L-Glutamyl-tRNA(Glu) => (S)-4-Amino-5-oxopentanoate. Reaction R04109 (JWS13_35355), as in step 1 of module M00926.
Step 2: (S)-4-Amino-5-oxopentanoate => 5-Aminolevulinate. Reaction R02272 (hemL), as in step 2 of module M00926.
Step 3: 5-Aminolevulinate => Porphobilinogen. Reaction R00036 (hemB), as in step 3 of module M00926.
Step 4: Porphobilinogen => Hydroxymethylbilane. Reaction R00084 (hemC), as in step 4 of module M00926.
Step 5: Hydroxymethylbilane => Uroporphyrinogen III. Reaction R03165 (JWS13_09315, JWS13_11485, JWS13_35365), as in step 5 of module M00926.
Step 6: Uroporphyrinogen III => Precorrin 2. Reaction R03194 (cobA, JWS13_35365), as in step 1 of module M00925.
Step 7: Precorrin 2 => Sirohydrochlorin. Precorrin 2 + NAD+ <=> Sirohydrochlorin + NADH + H+ (R03947, EC 1.3.1.76). Catalysed by uroporphyrin-III C-methyltransferase / precorrin-2 dehydrogenase / sirohydrochlorin ferrochelatase: cobA.
Step 8: Sirohydrochlorin => Siroheme. Siroheme + 2 H+ <=> Fe2+ + Sirohydrochlorin (R02864, EC 4.99.1.4). Catalysed by uroporphyrin-III C-methyltransferase / precorrin-2 dehydrogenase / sirohydrochlorin ferrochelatase: cobA.

[Heme biosynthesis, plants and bacteria, glutamate => heme (module M00121, partly present)]
Step 1: L-Glutamate => L-Glutamyl-tRNA(Glu). tRNA(Glu) + L-Glutamate + ATP <=> L-Glutamyl-tRNA(Glu) + Diphosphate + AMP (R05578, EC 6.1.1.17). Catalysed by glutamyl-tRNA synthetase: JWS13_08715, gluQRS (JWS13_22165).
Step 2: L-Glutamyl-tRNA(Glu) => (S)-4-Amino-5-oxopentanoate. Reaction R04109 (JWS13_35355), as in step 1 of module M00926.
Step 3: (S)-4-Amino-5-oxopentanoate => 5-Aminolevulinate. Reaction R02272 (hemL), as in step 2 of module M00926.
Step 4: 5-Aminolevulinate => Porphobilinogen. Reaction R00036 (hemB), as in step 3 of module M00926.
Step 5: Porphobilinogen => Hydroxymethylbilane. Reaction R00084 (hemC), as in step 4 of module M00926.
Step 6: Hydroxymethylbilane => Uroporphyrinogen III. Reaction R03165 (JWS13_09315, JWS13_11485, JWS13_35365), as in step 5 of module M00926.
Step 7: Uroporphyrinogen III => Coproporphyrinogen III. Reaction R03197 (hemE), as in step 6 of module M00926.
Step 8: Coproporphyrinogen III => Protoporphyrinogen IX. Reaction R03220 or R06895. No gene is listed for this step.
Step 9: Protoporphyrinogen IX => Protoporphyrin. Protoporphyrinogen IX + 3 Oxygen <=> Protoporphyrin + 3 Hydrogen peroxide (R03222, EC 1.3.3.4). Catalysed by protoporphyrinogen/coproporphyrinogen III oxidase: JWS13_07230.
Step 10: Protoporphyrin => Heme. Protoporphyrin + Fe2+ <=> Heme + 2 H+ (R00310, EC 4.98.1.1). Catalysed by protoporphyrin/coproporphyrin ferrochelatase: JWS13_06435.

[Further reactions]
  Cobalt-sirohydrochlorin => Cobalt-factor III. Cobalt-sirohydrochlorin + S-Adenosyl-L-methionine <=> Cobalt-factor III + S-Adenosyl-L-homocysteine (R05808, EC 2.1.1.151). Catalysed by precorrin-2 C20-methyltransferase / precorrin-3B C17-methyltransferase: JWS13_44315.
  Cobalt-precorrin 4 => Cobalt-precorrin 5A. Cobalt-precorrin 4 + S-Adenosyl-L-methionine <=> Cobalt-precorrin 5A + S-Adenosyl-L-homocysteine (R05810, EC 2.1.1.271). Catalysed by precorrin-4/cobalt-precorrin-4 C11-methyltransferase: cobM.
  Cobalt-precorrin 6 => Cobalt-dihydro-precorrin 6. Cobalt-precorrin 6 + NADH + H+ <=> Cobalt-dihydro-precorrin 6 + NAD+ (R05812, EC 1.3.1.106). Catalysed by precorrin-6A/cobalt-precorrin-6A reductase: JWS13_42085.
  Cobalt-dihydro-precorrin 6 => Cobalt-precorrin 7. Cobalt-dihydro-precorrin 6 + S-Adenosyl-L-methionine <=> Cobalt-precorrin 7 + S-Adenosyl-L-homocysteine + CO2 (R07774, EC 2.1.1.196). Catalysed by precorrin-6B C5,15-methyltransferase / cobalt-precorrin-6B C5,C15-methyltransferase: cbiE.
  Cobalt-precorrin 7 => Cobalt-precorrin 8. Cobalt-precorrin 7 + S-Adenosyl-L-methionine <=> Cobalt-precorrin 8 + S-Adenosyl-L-homocysteine (R07775, EC 2.1.1.289). Catalysed by precorrin-6B C5,15-methyltransferase / cobalt-precorrin-6B C5,C15-methyltransferase: cbiE.
  Cobalt-precorrin 8 <=> Cobyrinate (R05814, EC 5.4.99.60). Catalysed by precorrin-8X/cobalt-precorrin-8 methylmutase: JWS13_44320.
  Cobyrinate => Cob(II)yrinate a,c diamide. Cobyrinate + 2 L-Glutamine + 2 ATP + 2 H2O <=> Cob(II)yrinate a,c diamide + 2 L-Glutamate + 2 ADP + 2 Orthophosphate (R05815, EC 6.3.5.11). Catalysed by cobyrinic acid a,c-diamide synthase: JWS13_08220.
  Cob(I)yrinate a,c diamide => Adenosyl cobyrinate a,c diamide. Cob(I)yrinate a,c diamide + ATP <=> Adenosyl cobyrinate a,c diamide + Triphosphate (R05220, EC 2.5.1.17). Catalysed by cob(I)alamin adenosyltransferase: JWS13_38605; cob(I)alamin adenosyltransferase: cobO.
  Uroporphyrinogen I => Coproporphyrinogen I. Uroporphyrinogen I <=> Coproporphyrinogen I + 4 CO2 (R04972, EC 4.1.1.37). Catalysed by uroporphyrinogen decarboxylase: hemE.
  Protoporphyrin => Magnesium protoporphyrin. ATP + Protoporphyrin + Magnesium cation + H2O <=> ADP + Orthophosphate + Magnesium protoporphyrin + 2 H+ (R03877, EC 6.6.1.1). Catalysed by magnesium chelatase subunit D: JWS13_08230; magnesium chelatase subunit I: JWS13_13660.
  Fe2+ => Fe3+. Oxygen + 4 Fe2+ + 4 H+ <=> 4 Fe3+ + 2 H2O (R00078, EC 1.16.3.1). Catalysed by bacterioferritin: bfr (JWS13_22820); bacterioferritin B: JWS13_22900, JWS13_22910; multicopper oxidase: JWS13_03455, JWS13_03660.
  Biliverdin => Bilirubin. Bilirubin + Oxidised coenzyme F420-(gamma-Glu)n <=> Biliverdin + Reduced coenzyme F420-(gamma-Glu)n (R12481, EC 1.3.98.-). Catalysed by F420H(2)-dependent biliverdin reductase: JWS13_42065.
  Heme => Heme O. Heme + H2O + trans,trans-Farnesyl diphosphate <=> Heme O + Diphosphate (R07411, EC 2.5.1.141). Catalysed by heme o synthase: JWS13_06575.
  Heme O => Heme A. Heme O + H2O + 2 Acceptor <=> Heme A + 2 Reduced acceptor (R07412, EC 1.17.99.9). Catalysed by heme a synthase: JWS13_02855, JWS13_06560.
  Heme => Biliverdin + Fe2+. Heme + 6 Reduced ferredoxin + 3 Oxygen + 6 H+ <=> Biliverdin + Fe2+ + CO + 6 Oxidized ferredoxin + 3 H2O (R11579, EC 1.14.15.20). Catalysed by heme oxygenase (biliverdin-producing, ferredoxin): JWS13_41810.
  Heme => Biliverdin-IX-delta + Fe2+. Heme + 3 Reduced acceptor + 3 Oxygen <=> Biliverdin-IX-delta + CO + Fe2+ + 3 Acceptor + 3 H2O (R11816, EC 1.14.99.58). Catalysed by heme oxygenase (biliverdin-IX-beta and delta-forming): JWS13_37660.
  Heme => Biliverdin-IX-beta + Fe2+. Heme + 3 Reduced acceptor + 3 Oxygen <=> Biliverdin-IX-beta + CO + Fe2+ + 3 Acceptor + 3 H2O (R11817, EC 1.14.99.58). Catalysed by heme oxygenase (biliverdin-IX-beta and delta-forming): JWS13_37660.
  Cob(I)alamin => Cobamide coenzyme. ATP + Cob(I)alamin <=> Triphosphate + Cobamide coenzyme (R01492, EC 2.5.1.17). Catalysed by cob(I)alamin adenosyltransferase: JWS13_38605; cob(I)alamin adenosyltransferase: cobO.
  Cobinamide => Adenosyl cobinamide. ATP + Cobinamide <=> Triphosphate + Adenosyl cobinamide (R07268, EC 2.5.1.17). Catalysed by cob(I)alamin adenosyltransferase: JWS13_38605; cob(I)alamin adenosyltransferase: cobO.

[Compounds on the reference map, across all species]
L-Glutamate; Heme; Glycine; L-Threonine; Cobamide coenzyme; 5-Aminolevulinate; Bilirubin; Biliverdin; Cytochrome c; Cob(II)alamin; Siroheme; Cob(I)alamin; Porphobilinogen; Aquacob(III)alamin; Hydroxymethylbilane; Uroporphyrinogen III; Protoporphyrinogen IX; Hemoglobin; Chlorophyllide; Protoporphyrin; Precorrin 2; Uroporphyrin III; 4,5-Dioxopentanoate; Cyanocobalamin; Protochlorophyllide; L-Glutamyl-tRNA(Glu); Transferrin[Fe(II)]2; Dimethylbenzimidazole; Transferrin[Fe(III)]2; (R)-1-Aminopropan-2-ol; Coproporphyrinogen III; Aminoimidazole ribotide; Magnesium protoporphyrin; (S)-4-Amino-5-oxopentanoate; D-1-Aminopropan-2-ol O-phosphate; Magnesium protoporphyrin monomethyl ester; N1-(5-Phospho-alpha-D-ribosyl)-5,6-dimethylbenzimidazole; Chlorophyll a; Chlorophyll b; Uroporphyrinogen I; Uroporphyrin I; Coproporphyrinogen I; Coproporphyrin I; Coproporphyrin III; Precorrin 3A; Cobyrinate; Cobinamide; alpha-Ribazole; Coenzyme F430; Sirohydrochlorin; Apoferritin; Apotransferrin; Oxyhemoglobin; Myoglobin; Cytochrome a; Catalase; Peroxidase; (3Z)-Phycocyanobilin; Bilirubin beta-diglucuronide; L-Urobilinogen; I-Urobilinogen; D-Urobilinogen; L-Urobilin; Urobilin; D-Urobilin; Pheophytin a; Bacteriopheophytin; (3Z)-Phycoerythrobilin; (3Z)-Phytochromobilin; Precorrin 6Y; Precorrin 6X; Hydrogenobyrinate; Precorrin 3B; Precorrin 4; Precorrin 8X; Precorrin 5; Hydrogenobyrinate a,c diamide; Cob(II)yrinate a,c diamide; Cob(I)yrinate a,c diamide; Adenosyl cobyrinate a,c diamide; Adenosyl cobyrinate hexaamide; Adenosyl cobinamide; Adenosyl cobinamide phosphate; Adenosine-GDP-cobinamide; Bacteriochlorophyll a; Bacteriochlorophyll b; Cobalt-sirohydrochlorin; Cobalt-precorrin 4; Cobalt-precorrin 6; Cobalt-dihydro-precorrin 6; Cobalt-precorrin 8; 15,16-Dihydrobiliverdin; 13(1)-Hydroxy-magnesium-protoporphyrin IX 13-monomethyl ester; 13(1)-Oxo-magnesium-protoporphyrin IX 13-monomethyl ester; Divinylprotochlorophyllide; Divinyl chlorophyllide a; Divinylchlorophyll a; Zn-Bacteriochlorophyll a; L-Threonine O-3-phosphate; Fe2+; Fe3+; Heme A; Heme O; Cobalt-precorrin 5A; Cobalt-precorrin 5B; Cobalt-precorrin 7; 7(1)-Hydroxychlorophyllide a; Chlorophyllide b; Cobalt-factor III; Pheophorbide a; Red chlorophyll catabolite; Pyropheophorbide a; Primary fluorescent chlorophyll catabolite; 7(1)-Hydroxychlorophyll a; 3-Vinylbacteriochlorophyllide a; 3-Hydroxyethylbacteriochlorophyllide a; 3-Hydroxyethylchlorophyllide a; Bacteriochlorophyllide a; Bacteriochlorophyllide b; 8-Ethyl-12-methyl-3-vinylbacteriochlorophyllide d; Bacteriochlorophyllide d; Bacteriochlorophyllide c; Bacteriochlorophyll d; Bacteriochlorophyll c; Ferritin; 5-Oxo-delta-bilirubin; Geranylgeranyl bacteriochlorophyllide a; Fe-coproporphyrin III; 8,12-Diethyl-3-vinylbacteriochlorophyllide d; 12-Ethyl-8-propyl-3-vinylbacteriochlorophyllide d; 12-Ethyl-8-isobutyl-3-vinylbacteriochlorophyllide d; 8-Ethyl-12-methylbacteriochlorophyllide d; 8,12-Diethylbacteriochlorophyllide d; 12-Ethyl-8-propylbacteriochlorophyllide d; 12-Ethyl-8-isobutylbacteriochlorophyllide d; Geranylgeranyl bacteriochlorophyllide b; Nickel-sirohydrochlorin; Nickel-sirohydrochlorin a,c-diamide; 15,17(3)-Seco-F430-17(3)-acid; Bacteriochlorophyllide e; Biliverdin-IX-delta; Biliverdin-IX-beta; 5-Hydroxybenzimidazole; 12,18-Didecarboxysiroheme; Dihydro-heme d1; Heme d1; 5-Methoxybenzimidazole; 5-Methoxy-6-methylbenzimidazole

[Modules complete in this genome]
  Cobalamin biosynthesis, cobyrinate a,c-diamide => cobalamin (M00122)
  Siroheme biosynthesis, glutamyl-tRNA => siroheme (M00846)
  Heme biosynthesis, bacteria, glutamyl-tRNA => coproporphyrin III => heme (M00926)
  Cobalamin biosynthesis, aerobic, uroporphyrinogen III => precorrin 2 => cobyrinate a,c-diamide (M00925)

[Related pathways]
  Purine metabolism; Alanine, aspartate and glutamate metabolism; Glycine, serine and threonine metabolism; Riboflavin metabolism
